Tetrahydrofolate interconversion in Chryseobacterium taklimakanense

Class: One-carbon metabolism. Proteins placed by automatic annotation (unreviewed entries).

Member: glycine hydroxymethyltransferase (EC 2.1.2.1). Genes: glyA (SAMEA4412677_02078, A0A239XR80)
  (6R)-5,10-methylene-5,6,7,8-tetrahydrofolate + glycine + H2O = (6S)-5,6,7,8-tetrahydrofolate + L-serine [RHEA:15481]
Member: methylenetetrahydrofolate reductase (NADH) (EC 1.5.1.54); methylenetetrahydrofolate reductase [NAD(P)H] (EC 1.5.1.20). Genes: metF (SAMEA4412677_01963, A0A239XPZ7)
  (6S)-5-methyl-5,6,7,8-tetrahydrofolate + NAD(+) = (6R)-5,10-methylene-5,6,7,8-tetrahydrofolate + NADH + H(+) [RHEA:19821]
Member: formate--tetrahydrofolate ligase (EC 6.3.4.3). Genes: fhs (SAMEA4412677_02501, A0A239XY60)
  (6S)-5,6,7,8-tetrahydrofolate + formate + ATP = (6R)-10-formyltetrahydrofolate + ADP + phosphate [RHEA:20221]
Member: methylenetetrahydrofolate dehydrogenase (NADP(+)) (EC 1.5.1.5); methenyltetrahydrofolate cyclohydrolase (EC 3.5.4.9). Genes: folD (SAMEA4412677_01436, A0A239XDF5)
  (6R)-5,10-methylene-5,6,7,8-tetrahydrofolate + NADP(+) = (6R)-5,10-methenyltetrahydrofolate + NADPH [RHEA:22812]
  (6R)-5,10-methenyltetrahydrofolate + H2O = (6R)-10-formyltetrahydrofolate + H(+) [RHEA:23700]
